AGORA2 Lysinibacillus fusiformis ZC1: Aminobenzoate degradation
Organism: Lysinibacillus fusiformis ZC1
8 reactions and 12 genes.
Reactions are grouped by the subsystem they have in other AGORA2 strains.

1. 4 hydroxybenzoate carboxy lyase phenol forming
   4-hydroxybenzoate + H+ ⇌ CO2 + Phenol  (cytoplasm)
   Genes: BFZC1_RS06490 or WP_004226871.1
   MetaNetX MNXR7063

2. Aryl dialkyl phosphate hydrolase
   Aryl dialkyl phosphate + H2O ⇌ Dialkyl phosphate + H+ + Phenol  (cytoplasm)
   Genes: WP_004224722.1 or BFZC1_RS01100

3. 4-Nitrophenyl phosphate phosphohydrolase, EC 3.1.3.1, 3.1.3.2, 3.1.3.41
   4-nitrophenyl phosphate(2-) + H2O → H+ + phosphate + 4-Hydroxynitrobenzene, p-Nitrophenol  (cytoplasm)
   Genes: WP_004232395.1 or BFZC1_RS08975 or WP_004231661.1 or WP_004228097.1
   MetaNetX MNXR6332

4. 4-aminobenzoate,NADPH:oxygen oxidoreductase (1-hydroxylating, decarboxylating)
   4-Aminobenzoate + 2 H+ + NADPH + O2 → 4-Aminophenol + CO2 + H2O + NADP+  (cytoplasm)
   Genes: BFZC1_RS06400

5. 4-aminobenzoate,NADH:oxygen oxidoreductase (1-hydroxylating, decarboxylating)
   4-Aminobenzoate + 2 H+ + NADH + O2 → 4-Aminophenol + CO2 + H2O + NAD+  (cytoplasm)
   Genes: BFZC1_RS06400

6. Acylamide aminohydrolase, EC 3.5.1.4
   Benzamide + H2O → benzoate + Ammonium  (cytoplasm)
   Genes: BFZC1_RS03165
   MetaNetX MNXR93869

7. Digallate acylhydrolase
   Digallate + H2O ⇌ 2 Gallate + H+  (cytoplasm)
   Genes: WP_004227894.1

8. Dihydrophloroglucinol hydrolase
   Dihydrophloroglucinol + H2O ⇌ 3-Hydroxy-5-oxohexanoate + H+  (cytoplasm)
   Genes: BFZC1_RS16660

Genes: BFZC1_RS06490, WP_004226871.1, WP_004232395.1, BFZC1_RS08975, WP_004231661.1, WP_004228097.1, BFZC1_RS06400, WP_004224722.1, BFZC1_RS01100, BFZC1_RS03165, WP_004227894.1, BFZC1_RS16660